A KEGG organism pathway
Organism: Bifidobacterium aquikefiricola (Prokaryotes > Bacteria > Actinomycetota > Bifidobacterium)
The steps and any description are KEGG's general ones. This genome's genes are matched to them by orthology.
Only part of this genome's gene assignments is listed here.

Genes:
- dnaK (QN215_09940): molecular chaperone DnaK [K04043]
- groL (QN215_06665): chaperonin GroEL [K04077; EC 5.6.1.7]

This pathway is Integrated stress response (ISR) signaling pathway - Bifidobacterium aquikefiricola.
KEGG pathway baqk04156
Class: Cellular Processes > Cell growth and death
